AMP biosynthesis via salvage pathway in Enteractinococcus helveticum

Class: Purine metabolism. Proteins placed by automatic annotation (unreviewed entries).

Sub-pathway: AMP from ADP
Step 1 of 1: adenylate kinase (EC 2.7.4.3). Genes: adk (A6F49_15775, A0A1B7LW85)
  AMP + ATP = 2 ADP [RHEA:12973]

Sub-pathway: AMP from adenine
Step 1 of 1: adenine phosphoribosyltransferase (EC 2.4.2.7). Genes: apt (A6F49_09995, A0A1B7LZK7)
  AMP + diphosphate = 5-phospho-alpha-D-ribose 1-diphosphate + adenine [RHEA:16609]
